diphthamide biosynthesis II (eukaryotes)

Organism: Capsicum annuum
Source: CannuumCyc enzyme list, placed on PMN pathways by enzyme name (computationally predicted pathway/genome database)

Reactions in order:
1. S-adenosyl-L-methionine + an L-histidine-[translation elongation factor 2] => a 2-[(3S)-3-amino-3-carboxypropyl]-L-histidine-[translation elongation factor 2] + S-methyl-5'-thioadenosine + H+ (EC 2.5.1.108; RXN-11371)
   enzyme: 2-(3-amino-3-carboxypropyl)histidine synthase, encoded by CA10g18230, CA06g13640, CA08g10740, CA08g18010
2. 4 S-adenosyl-L-methionine + a 2-[(3S)-3-amino-3-carboxypropyl]-L-histidine-[translation elongation factor 2] => a diphthine methyl ester-[translation elongation factor 2] + 4 S-adenosyl-L-homocysteine + 3 H+ (EC 2.1.1.314; RXN-15775)
   enzyme: diphthine synthase, encoded by CA04g21620
3. a diphthine methyl ester-[translation elongation factor 2] + H2O => a diphthine-[translation elongation factor 2] + methanol + H+ (EC 3.1.1.97; RXN-15776)
   enzyme: methylated diphthine methylhydrolase, encoded by CA10g13890
4. a diphthine-[translation elongation factor 2] + ammonium + ATP => H+ + a diphthamide-[translation elongation factor 2] + AMP + diphosphate (EC 6.3.1.14; DIPHTINE--AMMONIA-LIGASE-RXN)
   no enzyme is linked to this step in the database

Genes (6): CA10g18230, CA06g13640, CA08g10740, CA08g18010, CA04g21620, CA10g13890

Identifier: PWY-7546
Pathway class: Diphthamide Biosynthesis
Evidence in the reference record: computational
